MapMan bin: Protein biosynthesis > translation initiation > Pre-Initiation Complex (PIC) module > eIF3 mRNA-to-PIC binding complex
Species: Schrenkiella parvula
Database: MapMan bin assignment (PLAZA 5.0)
Identifier: 17.4.1.3
Parent bin: Protein biosynthesis > translation initiation > Pre-Initiation Complex (PIC) module
Child terms with annotated genes: Protein biosynthesis > translation initiation > Pre-Initiation Complex (PIC) module > eIF3 mRNA-to-PIC binding complex > component eIF3a (1); Protein biosynthesis > translation initiation > Pre-Initiation Complex (PIC) module > eIF3 mRNA-to-PIC binding complex > component eIF3j (2); Protein biosynthesis > translation initiation > Pre-Initiation Complex (PIC) module > eIF3 mRNA-to-PIC binding complex > component eIF3k (1); Protein biosynthesis > translation initiation > Pre-Initiation Complex (PIC) module > eIF3 mRNA-to-PIC binding complex > component eIF3l (2); Protein biosynthesis > translation initiation > Pre-Initiation Complex (PIC) module > eIF3 mRNA-to-PIC binding complex > component eIF3m (2); Protein biosynthesis > translation initiation > Pre-Initiation Complex (PIC) module > eIF3 mRNA-to-PIC binding complex > component eIF3b (1); Protein biosynthesis > translation initiation > Pre-Initiation Complex (PIC) module > eIF3 mRNA-to-PIC binding complex > component eIF3c (2); Protein biosynthesis > translation initiation > Pre-Initiation Complex (PIC) module > eIF3 mRNA-to-PIC binding complex > component eIF3d (2); Protein biosynthesis > translation initiation > Pre-Initiation Complex (PIC) module > eIF3 mRNA-to-PIC binding complex > component eIF3e (2); Protein biosynthesis > translation initiation > Pre-Initiation Complex (PIC) module > eIF3 mRNA-to-PIC binding complex > component eIF3f (1); Protein biosynthesis > translation initiation > Pre-Initiation Complex (PIC) module > eIF3 mRNA-to-PIC binding complex > component eIF3g (2); Protein biosynthesis > translation initiation > Pre-Initiation Complex (PIC) module > eIF3 mRNA-to-PIC binding complex > component eIF3h (1); Protein biosynthesis > translation initiation > Pre-Initiation Complex (PIC) module > eIF3 mRNA-to-PIC binding complex > component eIF3i (2)

Protein biosynthesis > translation initiation > Pre-Initiation Complex (PIC) module > eIF3 mRNA-to-PIC binding complex > component eIF3a (1):
Sp6g06010

Protein biosynthesis > translation initiation > Pre-Initiation Complex (PIC) module > eIF3 mRNA-to-PIC binding complex > component eIF3j (2):
Sp5g21120, Sp7g04760

Protein biosynthesis > translation initiation > Pre-Initiation Complex (PIC) module > eIF3 mRNA-to-PIC binding complex > component eIF3k (1):
- Sp7g31000

Protein biosynthesis > translation initiation > Pre-Initiation Complex (PIC) module > eIF3 mRNA-to-PIC binding complex > component eIF3l (2):
Sp2g21870, Sp2g21880

Protein biosynthesis > translation initiation > Pre-Initiation Complex (PIC) module > eIF3 mRNA-to-PIC binding complex > component eIF3m (2):
Sp3g01270, Sp6g28490

Protein biosynthesis > translation initiation > Pre-Initiation Complex (PIC) module > eIF3 mRNA-to-PIC binding complex > component eIF3b (1):
- Sp4g03800

Protein biosynthesis > translation initiation > Pre-Initiation Complex (PIC) module > eIF3 mRNA-to-PIC binding complex > component eIF3c (2):
- Sp5g04390
- Sp5g06370

Protein biosynthesis > translation initiation > Pre-Initiation Complex (PIC) module > eIF3 mRNA-to-PIC binding complex > component eIF3d (2):
Sp7g19050 Sp2g09160

Protein biosynthesis > translation initiation > Pre-Initiation Complex (PIC) module > eIF3 mRNA-to-PIC binding complex > component eIF3e (2):
- Sp4g23800
- Sp5g05310

Protein biosynthesis > translation initiation > Pre-Initiation Complex (PIC) module > eIF3 mRNA-to-PIC binding complex > component eIF3f (1):
Sp4g22300

Protein biosynthesis > translation initiation > Pre-Initiation Complex (PIC) module > eIF3 mRNA-to-PIC binding complex > component eIF3g (2):
- Sp3g09630
- Sp6g36880

Protein biosynthesis > translation initiation > Pre-Initiation Complex (PIC) module > eIF3 mRNA-to-PIC binding complex > component eIF3h (1):
- Sp1g09540

Protein biosynthesis > translation initiation > Pre-Initiation Complex (PIC) module > eIF3 mRNA-to-PIC binding complex > component eIF3i (2):
Sp2g16660, Sp4g28330
